Fatty acid biosynthesis in Halorhodospira halochloris

Class: Lipid metabolism. Proteins placed by automatic annotation (unreviewed entries).

Member: enoyl-[acyl-carrier-protein] reductase (NADH) (EC 1.3.1.9). Genes: HH1059_05380 (A0A110B5A2)
  a 2,3-saturated acyl-[ACP] + NAD(+) = a (2E)-enoyl-[ACP] + NADH + H(+) [RHEA:10240]
Member: beta-ketoacyl-[acyl-carrier-protein] synthase III (EC 2.3.1.180). Genes: fabH (HH1059_13010, A0A0X8X9S7)
  malonyl-[ACP] + acetyl-CoA + H(+) = 3-oxobutanoyl-[ACP] + CO2 + CoA [RHEA:12080]
Member: 3-hydroxyacyl-[acyl-carrier-protein] dehydratase (EC 4.2.1.59); trans-2-decenoyl-[acyl-carrier-protein] isomerase (EC 5.3.3.14). Genes: fabA (HH1059_12850, A0A0X8XAR7)
  a (3R)-hydroxyacyl-[ACP] = a (2E)-enoyl-[ACP] + H2O [RHEA:13097]
  (3R)-hydroxydecanoyl-[ACP] = (2E)-decenoyl-[ACP] + H2O [RHEA:41860]
  (2E)-decenoyl-[ACP] = (3Z)-decenoyl-[ACP] [RHEA:23568]
Member: 3-oxoacyl-[acyl-carrier-protein] reductase (EC 1.1.1.100). Genes: fabG_1 (HH1059_12990, A0A0X8XAF1)
  a (3R)-hydroxyacyl-[ACP] + NADP(+) = a 3-oxoacyl-[ACP] + NADPH + H(+) [RHEA:17397]
Member: beta-ketoacyl-[acyl-carrier-protein] synthase I (EC 2.3.1.41). Genes: fabB (HH1059_12840, A0A0X8XAE2)
  a fatty acyl-[ACP] + malonyl-[ACP] + H(+) = a 3-oxoacyl-[ACP] + holo-[ACP] + CO2 [RHEA:22836]
  (3Z)-decenoyl-[ACP] + malonyl-[ACP] + H(+) = 3-oxo-(5Z)-dodecenoyl-[ACP] + holo-[ACP] + CO2 [RHEA:54940]
Member: beta-ketoacyl-[acyl-carrier-protein] synthase I (EC 2.3.1.41); beta-ketoacyl-[acyl-carrier-protein] synthase II (EC 2.3.1.179). Genes: fabF1 (HH1059_12970, A0A0X8X9I0)
  a fatty acyl-[ACP] + malonyl-[ACP] + H(+) = a 3-oxoacyl-[ACP] + holo-[ACP] + CO2 [RHEA:22836]
  (9Z)-hexadecenoyl-[ACP] + malonyl-[ACP] + H(+) = 3-oxo-(11Z)-octadecenoyl-[ACP] + holo-[ACP] + CO2 [RHEA:55040]
Other members. Genes: HH1059_01250 (A0A0X8X706), acpP (HH1059_12980, A0A0X8X9L7)
